Organism: Tarenaya hassleriana
Source: MapMan bin assignment (PLAZA 5.0)

Genes assigned to this bin (1):
- THA.LOC104806124

MapMan bin: Cell cycle organisation > DNA replication > preinitiation > MCM replicative DNA helicase complex > component MCM3
Identifier: 13.2.1.2.2
Parent bin: Cell cycle organisation > DNA replication > preinitiation > MCM replicative DNA helicase complex
